Amino acid metabolism > biosynthesis > serine family > cysteine > O-acetylserine sulfydrylase (OASS)
Brachypodium distachyon, MapMan bin assignment (PLAZA 5.0)

Identifier: 4.1.4.2.2
Parent bin: Amino acid metabolism > biosynthesis > serine family > cysteine

Genes assigned to this bin (2):
- LOC100834135 (cysteine synthase)
- LOC100839817 (cysteine synthase)
